A KEGG organism pathway
Organism: Granulicella tundricola (Prokaryotes > Bacteria > Acidobacteriota > Granulicella)
The steps and any description are KEGG's general ones. This genome's genes are matched to them by orthology.

[Interactions and regulation (reference wiring, genes placed by orthology)]
AciX9_2042 [MMAB] activates Cob(II)alamin by binding.

[Genes]
AciX9_2042: ATP/cobalamin adenosyltransferase [K00798; EC 2.5.1.17]
AciX9_1410: homocysteine S-methyltransferase [K00548; EC 2.1.1.13]
AciX9_1411: methionine synthase [K00548; EC 2.1.1.13]

The pathway described above: Cobalamin transport and metabolism - Granulicella tundricola
KEGG pathway acm04980
Class: Organismal Systems > Digestive system
